# Base excision repair - Bacillus cabrialesii
KEGG pathway bcab03410
Organism: Bacillus cabrialesii (Prokaryotes > Bacteria > Bacilli > Bacillus)
The steps and any description are KEGG's general ones. This genome's genes are matched to them by orthology.
Class: Genetic Information Processing > Replication and repair

Base excision repair (BER) is the predominant DNA damage repair pathway for the processing of small base lesions, derived from oxidation and alkylation damages. BER is normally defined as DNA repair initiated by lesion-specific DNA glycosylases and completed by either of the two sub-pathways: short-patch BER where only one nucleotide is replaced and long-patch BER where 2-13 nucleotides are replaced. Each sub-pathway of BER relies on the formation of protein complexes that assemble at the site of the DNA lesion and facilitate repair in a coordinated fashion. This process of complex formation appears to provide an increase in specificity and efficiency to the BER pathway, thereby facilitating the maintenance of genome integrity by preventing the accumulation of highly toxic repair intermediates.

## Genes
nth (EFK13_11330): endonuclease III [K10773; EC 3.2.2.-, 4.2.99.18]
EFK13_19535: uracil-DNA glycosylase [K03648; EC 3.2.2.27]
mutY (EFK13_04845): A/G-specific adenine glycosylase [K03575; EC 3.2.2.31]
EFK13_19865: DNA-3-methyladenine glycosylase [K03652; EC 3.2.2.21]
mutM (EFK13_14790): DNA-formamidopyrimidine glycosylase [K10563; EC 3.2.2.23, 4.2.99.18]
EFK13_04530: DNA-3-methyladenine glycosylase [K01247; EC 3.2.2.21]
xth (EFK13_20965): exodeoxyribonuclease III [K01142; EC 3.1.11.2]
EFK13_12780: deoxyribonuclease IV [K01151; EC 3.1.21.2]
polA (EFK13_14795): DNA polymerase I [K02335; EC 2.7.7.7]
recJ (EFK13_14020): single-stranded-DNA-specific exonuclease RecJ [K07462; EC 3.1.-.-]
ligA (EFK13_03855): NAD-dependent DNA ligase LigA [K01972; EC 6.5.1.2]
